One subsystem of EMBL GEMs Nocardia rhamnosiphila NBRC 108938 NRRL B 24637, a genome-scale metabolic model of Nocardia rhamnosiphila NBRC 108938 NRRL B 24637: 3 reactions and 9 genes.
The model file names no subsystems; reactions are grouped by the subsystem or pathway that their identifiers have in BiGG, VMH, KEGG or MetaCyc, so a group may be only a fragment of its pathway.

1. Acyl-CoA dehydrogenase (butanoyl-CoA), EC 1.3.99.2
   Crotonoyl-CoA + H+ + NADH -> Butanoyl-CoA + NAD+  (cytosol)
   Genes: NRH01S_RS28380 or NRH01S_RS29505 or hsaA or WP_030525292.1 or NRH01S_RS30745

2. Acyl-CoA dehydrogenase (hexanoyl-CoA), EC 1.3.1.44
   H+ + Trans-Hex-2-enoyl-CoA + NADH -> Hexanoyl-CoA (n-C6:0CoA) + NAD+  (cytosol)
   Genes: NRH01S_RS28380 or NRH01S_RS29505 or WP_030525292.1

3. Fatty acid  CoA ligase  tetradecanoate
   ATP + CoA + Tetradecanoate (n-C14:0) -> AMP + Diphosphate + Tetradecanoyl-CoA (n-C14:0CoA)  (cytosol)
   Genes: NRH01S_RS21485 or NRH01S_RS10335 or NRH01S_RS31055 or NRH01S_RS26985

Subsystem: Fatty Acid Degradation